D-ribose degradation in Eimeria necatrix

Class: Carbohydrate metabolism. Proteins placed by automatic annotation (unreviewed entries).

Sub-pathway: D-ribose 5-phosphate from beta-D-ribopyranose
Step 2 of 2: ribokinase (EC 2.7.1.15). Genes: ENH_00015400 (U6MIX8)
  D-ribose + ATP = D-ribose 5-phosphate + ADP + H(+) [RHEA:13697]
